MapMan bin: Protein biosynthesis > organelle machinery > plastidial ribosome biogenesis > small ribosomal subunit proteome > component uS14c
Species: Spirodela polyrhiza
Database: MapMan bin assignment (MapMan store resource 545)
Identifier: 17.6.2.3.14
Parent bin: Protein biosynthesis > organelle machinery > plastidial ribosome biogenesis > small ribosomal subunit proteome

Genes assigned to this bin (2):
- yp_004769628.1
- spipo0g0152900
